A KEGG organism pathway
Organism: Brachybacterium vulturis (Prokaryotes > Bacteria > Actinomycetota > Brachybacterium)
The steps and any description are KEGG's general ones. This genome's genes are matched to them by orthology.
Only part of this genome's gene assignments is listed here.

Reactions:
- di-trans,poly-cis-Undecaprenyl diphosphate => di-trans,poly-cis-Undecaprenyl phosphate. di-trans,poly-cis-Undecaprenyl diphosphate + H2O <=> di-trans,poly-cis-Undecaprenyl phosphate + Orthophosphate (R05627, EC 3.6.1.27). Catalysed by undecaprenyl-diphosphatase: CFK38_10825.
- UDP-N-acetyl-D-glucosamine + di-trans,poly-cis-Undecaprenyl phosphate => N-Acetyl-alpha-D-glucosaminyl-diphospho-ditrans,octacis-undecaprenol. UDP-N-acetyl-D-glucosamine + di-trans,poly-cis-Undecaprenyl phosphate <=> N-Acetyl-alpha-D-glucosaminyl-diphospho-ditrans,octacis-undecaprenol + UMP (R12859, EC 2.7.8.33). Catalysed by UDP-GlcNAc:undecaprenyl-phosphate/decaprenyl-phosphate GlcNAc-1-phosphate transferase: CFK38_09295.
- UDP-D-glucose + 1,2-Diacyl-sn-glycerol => alpha-Glc-DAG. UDP-D-glucose + 1,2-Diacyl-sn-glycerol <=> UDP + alpha-Glc-DAG (R12902, EC 2.4.1.337). Catalysed by 1,2-diacylglycerol 3-alpha-glucosyltransferase: CFK38_13420.

The pathway described above: Teichoic acid biosynthesis - Brachybacterium vulturis
KEGG pathway brz00552
Class: Metabolism > Glycan biosynthesis and metabolism
